cuticular wax biosynthesis

Organism: Cucumis melo
Source: MuskmelonCyc enzyme list, placed on PMN pathways by enzyme name (computationally predicted pathway/genome database)

Identifier: PWY-282
Pathway class: Epidermal Structures; Fatty Acid and Lipid Biosynthesis
Linked pathways: a very-long-chain fatty acyl-CoA -> very long chain fatty acid biosynthesis I
Evidence in the reference record: experimental
References: PMID 10330468, 16980563, 18621978, 17905869

Summary (from the reference record of this pathway):
Above-ground epidermal surfaces of vascular plants are covered by a lipophilic layer known as the cuticle. Plant cuticles are composed of cutin (cutin biosynthesis) and cuticular wax. The major components of cuticular wax are very long chain fatty acids (chain length is greater than 18 carbon) and very long chain fatty acid derived aldehydes, alkanes, secondary alcohols, ketones, primary alcohols, and wax esters. The composition of cuticular wax varies among species and even within species in different tissues and at different developmental stages.

Steps:
1. a very-long-chain fatty acyl-CoA + NADPH + H+ => a very-long-chain fatty aldehyde + coenzyme A + NADP+ (EC 1.2.1; RXN-1021)
   no enzyme is linked to this step in the database
2. a very-long-chain fatty aldehyde => an alkane + carbon monoxide (EC 4.1.99.5; RXN-1025)
   enzyme: fatty aldehyde decarbonylase, encoded by MELO3C010174.2, MELO3C022464.2, MELO3C006252.2, MELO3C006253.2, MELO3C006254.2
3. an alkane => a secondary alcohol (RXN-1022)
   enzyme: midchain alkane hydroxylase, encoded by MELO3C007482.2, MELO3C007476.2, MELO3C007477.2, MELO3C007481.2, MELO3C007479.2, MELO3C007480.2
4. a secondary alcohol + an oxidized electron carrier => a ketone + a reduced two electron carrier (EC 1.1.99; RXN-1023)
   no enzyme is linked to this step in the database
5. a very-long-chain fatty acyl-CoA + 2 NADPH + 2 H+ => a very-long-chain fatty alcohol + 2 NADP+ + coenzyme A (EC 1.2.1; RXNQT-4192)
   no enzyme is linked to this step in the database
6. a very-long-chain fatty alcohol + a long-chain fatty acyl-CoA => a wax ester + coenzyme A (EC 2.3.1.75; RXNQT-4193)
   no enzyme is linked to this step in the database

Genes (11): MELO3C010174.2, MELO3C022464.2, MELO3C006252.2, MELO3C006253.2, MELO3C006254.2, MELO3C007482.2, MELO3C007476.2, MELO3C007477.2, MELO3C007481.2, MELO3C007479.2, MELO3C007480.2
